722731.3 (emmamglass/ProbioticsAndWomensHealth): Nitrogen metabolism
Organism: Mycobacterium shigaense
5 reactions and 23 genes.
The model file names no subsystems; reactions are grouped by the subsystem or pathway that their identifiers have in BiGG, VMH, KEGG or MetaCyc, so a group may be only a fragment of its pathway.
Identifiers like mshg:MSG_01747 are KEGG genes, often of other species, which seem to stand in for this genome's matching genes.

1. ethylnitronate:oxygen 2-oxidoreductase (nitrite-forming) (rxn14250_c), EC 1.13.12.16
   Ethylnitronate + O2 + H+ + FMNH2 <-> Nitrite + H2O + FMN + Acetaldehyde  (cytosol)
   Genes: mshg:MSG_01747 or mshg:MSG_01929 or reh:H16_B0658 or tbh:Tbon_12450 or dbr:Deba_1492 or aey:CDG81_16970 or mshg:MSG_02701 or mshg:MSG_02503

2. ammonium-hydroxide:NADP+ oxidoreductase (rxn14028_c), EC 1.7.1.4
   3 NADH + 4 H+ + Nitrite -> NH4OH + H2O + 3 NAD  (cytosol)
   Genes: psu:Psesu_0373 or mkn:MKAN_16830 or mshg:MSG_04264 or mshg:MSG_00454 or mshg:MSG_00407 or mhib:MHIB_28800 or mshg:MSG_00456

3. Cyanate Lyase (rxn33526_c), EC 4.2.1.104
   Cyanate + H+ + H2CO3 <-> CO2 + Carbamate  (cytosol)
   Genes: mshg:MSG_02895

4. ATP:carbamate phosphotransferase (rxn01016_c), EC 2.7.2.2
   Carbamate + ATP <-> ADP + Carbamoylphosphate  (cytosol)
   Genes: fsy:FsymDg_3316 or fbt:D770_00825 or mshg:MSG_02068 or haxi:HAALTHF_04080n or mshg:MSG_02067

5. reduced ferredoxin:dinitrogen oxidoreductase (ATP-hydrolysing) (rxn06874_c), EC 1.18.6.1
   N2 + 16 H2O + 16 ATP + 8 Reducedferredoxin <-> 16 ADP + 16 Phosphate + 2 NH3 + 6 H+ + 8 Oxidizedferredoxin + H2  (cytosol)
   Genes: rca:Rcas_4043 or geo:Geob_2455

Genes: mshg:MSG_01747, mshg:MSG_01929, reh:H16_B0658, tbh:Tbon_12450, dbr:Deba_1492, aey:CDG81_16970, mshg:MSG_02701, mshg:MSG_02503, fsy:FsymDg_3316, fbt:D770_00825, mshg:MSG_02068, haxi:HAALTHF_04080n, mshg:MSG_02067, psu:Psesu_0373, mkn:MKAN_16830, mshg:MSG_04264, mshg:MSG_00454, mshg:MSG_00407, mhib:MHIB_28800, mshg:MSG_00456, mshg:MSG_02895, rca:Rcas_4043, geo:Geob_2455